Organism: Medicago truncatula
Source: MapMan bin assignment (PLAZA 5.0)

Genes assigned to this bin (1):
- Medtr4g107140

MapMan bin: Cellular respiration > oxidative phosphorylation > cytochrome c oxidase complex > accessory assembly components > component COX14
Identifier: 2.4.5.2.2
Parent bin: Cellular respiration > oxidative phosphorylation > cytochrome c oxidase complex > accessory assembly components
